# Valine, leucine and isoleucine biosynthesis - Tessaracoccus defluvii
KEGG pathway tdf00290
Organism: Tessaracoccus defluvii (Prokaryotes > Bacteria > Actinomycetota > Tessaracoccus)
Derived from the reference map by orthology, which does not show that the pathway is active here.
Class: Metabolism > Amino acid metabolism

Leucine biosynthesis, 2-oxoisovalerate => 2-oxoisocaproate (module M00432, complete in this genome)
(1) 3-Methyl-2-oxobutanoic acid + Acetyl-CoA => alpha-Isopropylmalate. alpha-Isopropylmalate + CoA <=> Acetyl-CoA + 3-Methyl-2-oxobutanoic acid + H2O (R01213, EC 2.3.3.13). Catalysed by 2-isopropylmalate synthase: leuA (H9L22_06570).
(2) alpha-Isopropylmalate <=> (2R,3S)-3-Isopropylmalate. alpha-Isopropylmalate <=> 2-Isopropylmaleate + H2O (R03968, EC 4.2.1.33). Catalysed by 3-isopropylmalate/(R)-2-methylmalate dehydratase large subunit: leuC (H9L22_03850); 3-isopropylmalate/(R)-2-methylmalate dehydratase small subunit: leuD (H9L22_03855). Then: (2R,3S)-3-Isopropylmalate <=> 2-Isopropylmaleate + H2O (R04001, EC 4.2.1.33). Catalysed by 3-isopropylmalate/(R)-2-methylmalate dehydratase large subunit: leuC; 3-isopropylmalate/(R)-2-methylmalate dehydratase small subunit: leuD.
(3) (2R,3S)-3-Isopropylmalate => 4-Methyl-2-oxopentanoate. (2R,3S)-3-Isopropylmalate + NAD+ <=> (2S)-2-Isopropyl-3-oxosuccinate + NADH + H+ (R04426, EC 1.1.1.85). Catalysed by 3-isopropylmalate dehydrogenase: H9L22_06955. Then: 4-Methyl-2-oxopentanoate + CO2 <=> (2S)-2-Isopropyl-3-oxosuccinate (R01652). Non-enzymatic.

Valine/isoleucine biosynthesis, pyruvate => valine / 2-oxobutanoate => isoleucine (module M00019, partly present)
(1) Pyruvate => (S)-2-Acetolactate. (S)-2-Acetolactate + CO2 <=> 2 Pyruvate (R00226, EC 2.2.1.6). Catalysed by acetolactate synthase I/II/III large subunit: H9L22_07020; acetolactate synthase I/III small subunit: ilvN (H9L22_07015).
(2) (S)-2-Acetolactate <=> 3-Hydroxy-3-methyl-2-oxobutanoic acid (R05071, EC 1.1.1.86). Catalysed by ketol-acid reductoisomerase: ilvC (H9L22_07010).
(3) 3-Hydroxy-3-methyl-2-oxobutanoic acid <=> (R)-2,3-Dihydroxy-3-methylbutanoate. (R)-2,3-Dihydroxy-3-methylbutanoate + NADP+ <=> 3-Hydroxy-3-methyl-2-oxobutanoic acid + NADPH + H+ (R04440, EC 1.1.1.86). Catalysed by ketol-acid reductoisomerase: ilvC.
  Alternative to steps 2-3: (S)-2-Acetolactate => (R)-2,3-Dihydroxy-3-methylbutanoate. (R)-2,3-Dihydroxy-3-methylbutanoate + NADP+ <=> (S)-2-Acetolactate + NADPH + H+ (R04439, EC 1.1.1.86). Catalysed by ketol-acid reductoisomerase: ilvC.
(4) (R)-2,3-Dihydroxy-3-methylbutanoate => 3-Methyl-2-oxobutanoic acid. Reaction R04441. No gene is listed for this step.
(5) 3-Methyl-2-oxobutanoic acid => L-Valine. L-Valine + 2-Oxoglutarate <=> 3-Methyl-2-oxobutanoic acid + L-Glutamate (R01214, EC 2.6.1.42). Catalysed by branched-chain amino acid aminotransferase: H9L22_09035.
(6) New starting compound: 2-Oxobutanoate => (S)-2-Aceto-2-hydroxybutanoate. Pyruvate + 2-Oxobutanoate <=> (S)-2-Aceto-2-hydroxybutanoate + CO2 (R08648, EC 2.2.1.6). Catalysed by acetolactate synthase I/II/III large subunit: H9L22_07020; acetolactate synthase I/III small subunit: ilvN.
(7) (S)-2-Aceto-2-hydroxybutanoate <=> (R)-3-Hydroxy-3-methyl-2-oxopentanoate (R05069, EC 1.1.1.86). Catalysed by ketol-acid reductoisomerase: ilvC.
(8) (R)-3-Hydroxy-3-methyl-2-oxopentanoate <=> (R)-2,3-Dihydroxy-3-methylpentanoate. (R)-2,3-Dihydroxy-3-methylpentanoate + NADP+ <=> (R)-3-Hydroxy-3-methyl-2-oxopentanoate + NADPH + H+ (R05068, EC 1.1.1.86). Catalysed by ketol-acid reductoisomerase: ilvC.
(9) (R)-2,3-Dihydroxy-3-methylpentanoate => (S)-3-Methyl-2-oxopentanoic acid. Reaction R05070. No gene is listed for this step.
(10) (S)-3-Methyl-2-oxopentanoic acid => L-Isoleucine. L-Isoleucine + 2-Oxoglutarate <=> (S)-3-Methyl-2-oxopentanoic acid + L-Glutamate (R02199, EC 2.6.1.42). Catalysed by branched-chain amino acid aminotransferase: H9L22_09035.

Isoleucine biosynthesis, pyruvate => 2-oxobutanoate (module M00535, partly present)
(1) Pyruvate => (R)-2-Methylmalate. Reaction R07399. No gene is listed for this step.
(2) (R)-2-Methylmalate => 2-Methylmaleate. (R)-2-Methylmalate <=> 2-Methylmaleate + H2O (R03896, EC 4.2.1.35). Catalysed by 3-isopropylmalate/(R)-2-methylmalate dehydratase large subunit: leuC; 3-isopropylmalate/(R)-2-methylmalate dehydratase small subunit: leuD.
(3) 2-Methylmaleate => D-erythro-3-Methylmalate. 2-Methylmaleate + H2O <=> D-erythro-3-Methylmalate (R03898, EC 4.2.1.35). Catalysed by 3-isopropylmalate/(R)-2-methylmalate dehydratase large subunit: leuC; 3-isopropylmalate/(R)-2-methylmalate dehydratase small subunit: leuD.
(4) D-erythro-3-Methylmalate => 2-Oxobutanoate. 2-Oxobutanoate + CO2 + NADH + H+ <=> D-erythro-3-Methylmalate + NAD+ (R00994, EC 1.1.1.85). Catalysed by 3-isopropylmalate dehydrogenase: H9L22_06955.

Further reactions
  L-Threonine => 2-Oxobutanoate. L-Threonine <=> 2-Oxobutanoate + Ammonia (R00996, EC 4.3.1.19). Catalysed by threonine dehydratase: ilvA (H9L22_09860).
  L-Leucine <=> 4-Methyl-2-oxopentanoate. L-Leucine + 2-Oxoglutarate <=> 4-Methyl-2-oxopentanoate + L-Glutamate (R01090, EC 2.6.1.42). Catalysed by branched-chain amino acid aminotransferase: H9L22_09035.

Modules complete in this genome
  Leucine biosynthesis, 2-oxoisovalerate => 2-oxoisocaproate (M00432)
